Organism: Zostera marina
Source: ZmarinaCyc enzyme list, placed on PMN pathways by enzyme name (computationally predicted pathway/genome database)

Reaction steps:
1. a 2,3,4-saturated fatty acyl CoA + H2O => a 2,3,4-saturated fatty acid + coenzyme A + H+ (EC 3.1.2.20; location: periplasm (sensu Gram-negative Bacteria), cytosol)
   enzyme: acyl-CoA thioesterase, encoded by Zosma03g09160, Zosma03g09170, Zosma02g04600, Zosma03g26850, Zosma01g26150, Zosma05g02380

Genes (6): Zosma03g09160, Zosma03g09170, Zosma02g04600, Zosma03g26850, Zosma01g26150, Zosma05g02380

Pathway name: acyl-CoA hydrolysis

Identifier: PWY-5148
Synonyms: acyl-CoA thioesterase pathway
Pathway class: Fatty Acid and Lipid Biosynthesis
Evidence in the reference record: experimental

Summary (from the reference record of this pathway):
Acyl-CoA thioesterase hydrolyzes fatty acyl-CoAs to free fatty acids. In eukaryotes, the enzyme activity has been detected in the cytosol, ER, mitochondrion and peroxisome. In prokaryotes, the enzymes activity is localized in the periplasm and cytosol. The physiological roles of acyl-CoA thioesterase remain unclear. Works in animal and yeast shed some preliminary clue about the involvement of the enzyme in fatty acid oxidation. ACH2 is the first cloned plant acyl-CoA thioesterase[PMID 14660652]. The gene is highly expressed in mature tissues rather than in germinating seedlings where fatty acid beta-oxidation predominantly occurs. It indicates the role of ACH2 is not linked to fatty acid oxidation.
